Arginine and proline metabolism in Bacteroides coprophilus DSM 18228
Subsystem of AGORA2 Bacteroides coprophilus DSM 18228, a genome-scale metabolic model of Bacteroides coprophilus DSM 18228, version 2.01. It holds 16 reactions and 17 genes.

reaction | equation | compartment | EC | gene rule | PMID
ACOCT: N-acetylornithine carbamoyltransferase | N(2)-acetyl-L-ornithine + Carbamoyl phosphate → N-Acetyl-L-citrulline + phosphate | cytosol | 2.1.3.9 | 547042.5.peg.1121 | -
ACOTA: acetylornithine transaminase | N(2)-acetyl-L-ornithine + 2-Oxoglutarate ⇌ 2-acetamido-5-oxopentanoate + L-glutamate | cytosol | 2.6.1.11 | 547042.5.2813_7.peg | -
GLU5K: glutamate 5-kinase | ATP + L-glutamate → ADP + L-Glutamate 5-phosphate | cytosol | 2.7.2.11 | 547042.5.3038.peg | -
G5SDr: Glutamate-5-semialdehyde dehydrogenase, reversible | L-Glutamate 5-phosphate + H+ + NADPH ⇌ L-Glutamate 5-semialdehyde + NADP+ + phosphate | cytosol | 1.2.1.41 | 547042.5.3039.peg | -
ORNTAC: ornithine transacetylase | N(2)-acetyl-L-ornithine + L-glutamate ⇌ N-acetyl-L-glutamate(2-) + Ornithine | cytosol | 2.3.1.35 | 547042.5.2093_17.peg | -
ACGK: acetylglutamate kinase | N-acetyl-L-glutamate(2-) + ATP → N-acetyl-L-gamma-glutamyl phosphate(3-) + ADP | cytosol | 2.7.2.8 | 547042.5.peg.2143 | -
ARGDC: arginine decarboxylase | L-arginine + H+ → agmatinium(2+) + CO2 | cytosol | 4.1.1.19 | 547042.5.peg.2144 | -
AGMD: Agmantine deiminase | agmatinium(2+) + H2O → N-Carbamoylputrescine + Ammonium | cytosol | 3.5.3.12 | 547042.5.peg.587 | -
NCPTRCA: N-Carbamoylputrescine amidase | H2O + 2 H+ + N-Carbamoylputrescine → CO2 + Ammonium + Putrescine | cytosol | 3.5.1.53 | 547042.5.peg.586 | -
EHGLAT: L-Erythro-4-Hydroxyglutamate:2-Oxoglutarate Aminotransferase | 2-Oxoglutarate + erythro-4-hydroxy-L-glutamate(1-) → 4-hydroxy-2-oxoglutarate(2-) + L-glutamate | cytosol | 2.6.1.1 | 547042.5.peg.1003 or (547042.5.peg.2628 and 547042.5.peg.745) or 547042.5.peg.2953 | -
DDPGA: 2-dehydro-3-deoxy-phosphogluconate aldolase | 4-hydroxy-2-oxoglutarate(2-) ⇌ glyoxylate + Pyruvate | cytosol | 4.1.2.14 | 547042.5.peg.3022 | -
MTAN: methylthioadenosine nucleosidase | 5-Methylthioadenosine + H2O → 5-Methylthio-D-ribose + Adenine | cytosol | 3.2.2.16 | 547042.5.peg.1746 | -
P5CRyr: L-ProlineNADP+ 5-oxidoreductase | NADP+ + L-proline ⇌ 1-Pyrroline-5-carboxylate + 2 H+ + NADPH | cytosol | 1.5.1.2 | 547042.5.peg.2815 | -
PRO1x: L-ProlineNAD+ 5-Oxidoreductase | NAD+ + L-proline → 1-Pyrroline-5-carboxylate + 2 H+ + NADH | cytosol | 1.5.1.2, 1.5.99.8 | 547042.5.peg.2815 | -
SPMDAT1: Spermidine acetyltransferase | Acetyl-CoA + Spermidine → N(1)-acetylspermidinium(2+) + CoA + H+ | cytosol | 2.3.1.57 | 547042.5.peg.1095 | -
SPMDAT2: Spermidine acetyltransferase (N8) | Acetyl-CoA + Spermidine → CoA + H+ + N(8)-acetylspermidinium(2+) | cytosol | 2.3.1.57, 2.6.1.29 | 547042.5.peg.1095 | -